UMP biosynthesis via salvage pathway in Streptococcus urinalis 2285-97

Class: Pyrimidine metabolism. Proteins placed by automatic annotation (unreviewed entries).

Sub-pathway: UMP from uridine
Step 1 of 1: uridine/cytidine kinase (EC 2.7.1.48). Genes: udk (STRUR_0674, G5KDN0)
  cytidine + ATP = CMP + ADP + H(+) [RHEA:24674]
  uridine + ATP = UMP + ADP + H(+) [RHEA:16825]

Sub-pathway: uracil from uridine (phosphorylase route)
Step 1 of 1: uridine phosphorylase (EC 2.4.2.3); pyrimidine-nucleoside phosphorylase (EC 2.4.2.2). Genes: udp (STRUR_1643, G5KID2)
  uridine + phosphate = alpha-D-ribose 1-phosphate + uracil [RHEA:24388]

Sub-pathway: UMP from uracil
Step 1 of 1: uracil phosphoribosyltransferase (EC 2.4.2.9). Genes: upp (STRUR_1729, G5KCJ0)
  UMP + diphosphate = 5-phospho-alpha-D-ribose 1-diphosphate + uracil [RHEA:13017]
